# ABC transporters - Ensifer adhaerens OV14 (part 2 of 2)
KEGG pathway ead02010
Organism: Ensifer adhaerens OV14 (Prokaryotes > Bacteria > Alphaproteobacteria > Ensifer)
Genes are placed on KEGG's reference pathway by orthology. The organism may not use every step.

Genes:
OV14_a1774: putative ATP-binding component of ABC transporter [K10112; EC 7.5.2.-]
OV14_b0894: putative ABC transporter ATP-binding protein y4oS [K10112; EC 7.5.2.-]
OV14_3147: putative ATP-binding component of ABC transporter [K10112; EC 7.5.2.-]
OV14_a0448: putative ATP-binding component of ABC transporter [K10112; EC 7.5.2.-]
OV14_a1606: putative sugar ABC transporter, ATP-binding protein [K10112; EC 7.5.2.-]
OV14_a0289: putative sugar ABC transporter, ATP-binding protein [K10112; EC 7.5.2.-]
OV14_b0076: putative bacterial extracellular solute-binding protein [K10117]
OV14_1043: extracellular solute-binding protein, family 1 [K10117]
OV14_b0075: putative sugar ABC transporter, permease protein [K10118]
OV14_1042: binding-protein-dependent transport systems inner membrane component [K10118]
OV14_b0074: putative sugar ABC transporter, permease protein [K10119]
OV14_1041: binding-protein-dependent transport systems inner membrane component [K10119]
lacE (OV14_b1330): Lactose-binding protein precursor [K10188]
lacF (OV14_b1329): Lactose transport system permease protein LacF [K10189]
lacG (OV14_b1328): Lactose transport system permease protein LacG [K10190]
OV14_b1326: Lactose transport ATP-binding protein lacK [K10191]
OV14_4000: putative mannitol-binding component of ABC transporter [K10227]
OV14_3999: sorbitol/mannitol ABC transporter, permease protein [K10228]
OV14_3998: putative mannitol transmembrane permease component of ABC transporter [K10229]
OV14_1608: putative alpha-glucoside ABC transporter, substrate-binding protein [K10232]
OV14_1610: putative alpha-glucoside transport system permease protein [K10233]
OV14_1611: putative alpha-glucoside ABC transport system permease protein [K10234]
OV14_b1262: alpha-glucoside ABC transporter, ATP-binding protein [K10235]
OV14_1613: alpha-glucoside ABC transporter, ATP-binding protein [K10235]
OV14_b0352: oligogalacturonate binding protein [K10192]
OV14_b0355: putative sugar ABC transporter, permease protein [K10193]
OV14_b0354: putative sugar ABC transporter, permease protein [K10194]
OV14_b0353: putative sugar ABC transporter, ATP-binding protein [K10195]
lacF (OV14_b0043): Lactose transport system permease protein LacF [K17319]
OV14_a1601: binding-protein-dependent transport systems inner membrane component [K17319]
OV14_b0044: putative sugar ABC transporter, permease protein [K17320]
OV14_a1602: putative sugar ABC transporter, permease protein [K17320]
thuE (OV14_a1125): ABC transporter sugar-binding protein [K10236]
thuE (OV14_a1515): ABC transporter sugar-binding protein [K10236]
thuF (OV14_a1120): trehalose/maltose ABC transporter, permease protein [K10237]
thuF (OV14_a1514): trehalose/maltose ABC transporter, permease protein [K10237]
thuG (OV14_a1119): trehalose/maltose ABC transporter, permease protein [K10238]
thuG (OV14_a1513): trehalose/maltose ABC transporter, permease protein [K10238]
OV14_a1458: putative ribose ABC transporter, ribose-binding protein [K23545]
OV14_a1456: putative ribose ABC transporter [K23546]
rbsA3 (OV14_a1457): ribose/galactose/methyl galactoside import ATP-bindingprotein [K23547]
chvE (OV14_3935): multiple sugar-binding periplasmic receptor ChvE precursor [K10546]
OV14_3933: ABC transporter (sugar), membrane spanning protein [K10547]
OV14_3934: putative ATP-binding component of ABC transporter protein [K10548; EC 7.5.2.-]
OV14_3012: putative solute-binding component of ABC transporter [K02067]
OV14_3014: toulene ABC transporter, permease protein, putative [K02066]
OV14_3013: putative ATP-binding component of ABC transporter [K02065]
OV14_b0455: putative lipoprotein periplasmic protein [K07335]
OV14_1054: basic membrane lipoprotein [K07335]
OV14_a1035: putative lipoprotein periplasmic protein [K07335]
OV14_2763: putative ABC transporter [K07335]
OV14_b0323: putative ABC transporter [K07335]
OV14_b0453: ribose ABC transporter, permease protein [K23535]
OV14_0964: inner-membrane translocator [K23535]
OV14_a1037: ribose ABC transporter, permease protein [K23535]
OV14_b0324: ribose ABC transporter, permease protein [K23535]
OV14_2761: putative transmembrane component of ABC transporter [K23535]
OV14_b0325: inner-membrane translocator [K23536]
OV14_a1038: ribose ABC transporter, permease protein [K23536]
OV14_0965: inner-membrane translocator [K23536]
OV14_2762: putative ABC transporter [K23536]
OV14_b0452: inner-membrane translocator [K23536]
OV14_b0454: putative sugar ABC transporter, ATP-binding protein [K23537]
OV14_a1036: putative ATP-binding component of ABC transporter [K23537]
OV14_0963: putative sugar ABC transporter, ATP-binding protein [K23537]
OV14_b0326: putative sugar ABC transporter, ATP-binding protein [K23537]
OV14_2760: putative sugar ABC transporter, ATP-binding protein [K23537]
OV14_0827: putative bacterial extracellular solute-binding protein [K17315]
OV14_a1771: putative bacterial extracellular solute-binding protein [K17315]
OV14_3151: putative sugar ABC transporter, substrate-binding protein [K17315]
OV14_0826: binding-protein-dependent transport systems inner membrane component [K17316]
OV14_a1772: putative transmembrane component of ABC transporter [K17316]
OV14_3149: putative transmembrane component of ABC transporter [K17316]
OV14_0825: binding-protein-dependent transport systems inner membrane component [K17317]
OV14_a1773: binding-protein-dependent transport systems inner membrane component [K17317]
OV14_3148: putative transmembrane component of ABC transporter [K17317]
OV14_a1367: D-ribose-binding periplasmic protein precursor [K10439]
OV14_b0504: periplasmic sugar-binding protein of sugar ABC transporter [K10439]
OV14_a1202: putative ribose transport system, substrate-binding protein [K10439]
OV14_b0215: binding protein component precursor of ABC ribose transporter [K10439]
OV14_b0829: binding protein component precursor of ABC ribose transporter [K10439]
OV14_a1145: ribose ABC transporter, ribose-binding protein [K10439]
OV14_a1174: ribose ABC transporter substrate binding protein [K10439]
OV14_0896: periplasmic binding protein/LacI transcriptional regulator [K10439]
OV14_a1796: ribose ABC transporter, ribose-binding protein [K10439]
OV14_b0611: ribose ABC transporter, ribose-binding protein [K10439]
rbsB (OV14_a1702): periplasmic ribose-binding protein [K10439]
OV14_b0874: ribose ABC transporter, ribose-binding protein [K10439]
OV14_a1701: putative ABC transporter permease protein [K10440]
OV14_b1228: putative ribose ABC transporter [K10440]
OV14_a1368: putative sugar ABC transporter, permease protein [K10440]
OV14_b0501: ribose ABC transporter, permease protein [K10440]
OV14_a1204: putative ribose ABC transporter [K10440]
OV14_b0216: putative ribose ABC transporter [K10440]
OV14_b0217: putative AraH, Ribose/xylose/arabinose/galactoside ABC-type transport system, permease components AraH [K10440]
OV14_b0826: putative permease component of ABC transporter [K10440]
OV14_b0827: putative sugar ABC transporter, permease protein [K10440]
OV14_b0875: putative ABC transporter permease protein [K10440]
OV14_a1142: ribose ABC transporter permease protein [K10440]
OV14_a1143: ribose ABC transporter permease protein [K10440]
OV14_a1172: putative permease component of ABC transporter [K10440]
OV14_0898: putative sugar ABC transporter, permease protein [K10440]
OV14_a1797: putative Ribose/xylose/arabinose/galactoside ABC-type transport system, permease components AraH [K10440]
OV14_a1799: ribose ABC transporter, permease protein [K10440]
OV14_b0608: ribose ABC transporter, permease protein [K10440]
OV14_b0610: putative Ribose/xylose/arabinose/galactoside ABC-type transport system, permease components AraH [K10440]
OV14_b0661: permease protein of sugar ABC transporter [K10440]
OV14_b0660: putative sugar ABC transporter, ATP-binding protein [K10441; EC 7.5.2.7]
OV14_b0873: putative ABC transporter ATP-binding protein [K10441; EC 7.5.2.7]
OV14_a1698: ribose/galactose/methyl galactoside import ATP-bindingprotein 2 [K10441; EC 7.5.2.7]
OV14_b0828: putative ATP-binding component of ABC transporter [K10441; EC 7.5.2.7]
OV14_a1798: ribose ABC transporter, ATP-binding protein [K10441; EC 7.5.2.7]
rbsA3 (OV14_b1227): ribose/galactose/methyl galactoside import ATP-bindingprotein [K10441; EC 7.5.2.7]
OV14_b0218: ribose/galactose/methyl galactoside import ATP-bindingprotein 2 [K10441; EC 7.5.2.7]
rbsA1 (OV14_a1144): ribose/galactose/methyl galactoside import ATP-bindingprotein 3 [K10441; EC 7.5.2.7]
rbsA4 (OV14_a1173): ribose import ATP-binding protein RbsA 2 [K10441; EC 7.5.2.7]
OV14_a1203: putative ATP-binding component of ABC transporter [K10441; EC 7.5.2.7]
OV14_0897: putative sugar ABC transporter, ATP-binding protein [K10441; EC 7.5.2.7]
OV14_a1369: putative sugar ABC transporter, ATP-binding protein [K10441; EC 7.5.2.7]
OV14_b0609: ribose ABC transporter, ATP-binding protein [K10441; EC 7.5.2.7]
OV14_a1112: putative ribose ABC transporter [K10538]
rbsA3 (OV14_a1111): ribose/galactose/methyl galactoside import ATP-bindingprotein [K10539; EC 7.5.2.12]
OV14_a1878: putative sugar uptake ABC transporter periplasmic solute-binding [K23508]
OV14_a1876: putative sugar ABC transporter, permease protein [K23509]
OV14_a1875: putative sugar ABC transporter, permease protein [K23509]
OV14_a1877: putative ABC transporter ATP-binding protein [K10820; EC 7.5.2.9]
xylF (OV14_3944): xylose binding protein transport system, XylF [K10543]
xylH (OV14_3945): xylose transport system permease protein, XylH [K10544]
OV14_3946: xylose ABC transporter, ATP-binding protein [K10545; EC 7.5.2.10]
OV14_1397: periplasmic binding protein/LacI transcriptionalregulator [K10552]
OV14_1398: putative ribose transport system, inner-membrane translocator [K10553]
OV14_1399: putative sugar ABC transporter, ATP binding protein [K10554]
OV14_1534: rhamnose ABC transporter, periplasmic rhamnose-binding protein [K10559]
OV14_1536: putative ABC transporter, inner-membrane translocator [K10560]
OV14_1537: putative ABC transporter, inner-membrane translocator [K10561]
rbsA2 (OV14_1535): ribose import ATP-binding protein RbsA1 [K10562; EC 7.5.2.-]
OV14_b0213: ribose ABC transporter, periplasmic ribose-binding protein [K17202]
OV14_b0210: putative ribose ABC transporter, permease protein [K17203]
OV14_b0211: putative ribose ABC transporter, ATP-binding protein [K17204]
OV14_a1231: putative solute-binding component of ABC transporter [K17205]
OV14_a1230: putative ABC transporter permease protein [K17206]
OV14_a1229: putative ABC transporter ATP-binding protein [K17207]
OV14_a0857: ribose ABC transporter, ribose-binding protein [K17213]
OV14_a0859: putative sugar ABC transporter, permease protein [K17214]
OV14_a0858: ribose/galactose/methyl galactoside import ATP-bindingprotein 2 [K17215]
OV14_0576: putative periplasmic binding component of ABC transporter [K17321]
OV14_0573: putative permease component of ABC transporter [K17322]
OV14_0574: putative permease component of ABC transporter [K17323]
OV14_0571: putative ATP-binding protein of sugar ABC transporter [K17324]
OV14_0572: putative ATP-binding protein of sugar ABC transporter [K17325]
OV14_1229: extracellular solute-binding, family 1 [K05813]
OV14_a0955: extracellular solute-binding, family 1 [K05813]
OV14_a0751: extracellular solute-binding, family 1 [K05813]
OV14_1230: binding-protein-dependent transport system inner membrane component [K05814]
OV14_a0752: binding-protein-dependent transport system inner membrane component [K05814]
OV14_a0956: binding-protein-dependent transport system inner membrane component [K05814]
OV14_1231: binding-protein-dependent transport system inner membrane component [K05815]
OV14_a0753: binding-protein-dependent transport system inner membrane component [K05815]
OV14_a0957: binding-protein-dependent transport system inner membrane component [K05815]
ugpC (OV14_1232): ABC transporter related sn-glycerol-3-phosphate import ATP-binding protein UgpC [K05816; EC 7.6.2.10]
ugpC (OV14_a0754): ABC transporter related sn-glycerol-3-phosphate import ATP-binding protein UgpC [K05816; EC 7.6.2.10]
OV14_a0958: putative sugar ABC transporter, ATP-binding protein [K05816; EC 7.6.2.10]
OV14_1428: putative phosphate ABC transporter, substrate-binding protein [K02040]
OV14_1429: phosphate ABC transporter, permease protein [K02037]
OV14_1430: phosphate ABC transporter, permease protein [K02038]
OV14_1431: phosphate ABC transporter, ATP-binding protein [K02036; EC 7.3.2.1]
OV14_a0496: hypothetical protein [K02044]
OV14_a0494: phosphonate ABC transporter, permease protein [K02042]
OV14_a0495: putative PhnE protein, phosphonate ABC transporter, putative membrane protein [K02042]
phcN (OV14_a0497): phosphonates import ATP-binding protein PhnC [K02041; EC 7.3.2.2]
OV14_b0519: amino acid ABC transporter, permease protein [K10015]
OV14_b0520: putative ArtQ, ABC-type arginine transport system, permease component ArtQ [K10016]
OV14_b0518: putative HisP, ABC-type histidine transport system, ATPase component HisP [K10017; EC 7.4.2.1]
OV14_b0521: putative ABC transporter, periplasmic amino acid-binding protein [K10014]
OV14_b1241: amino acid ABC transporter, periplasmic amino acid-binding protein [K10018]
OV14_a1342: putative solute-binding component of ABC transporter [K10018]
OV14_b0443: putative solute-binding component of ABC transporter [K10018]
OV14_b0953: amino acid ABC transporter, periplasmic amino acid-binding protein [K10018]
OV14_b1244: amino acid ABC transporter, permease protein [K10019]
OV14_a1344: amino acid ABC transporter, permease protein [K10019]
OV14_b0955: amino acid ABC transporter, permease protein [K10019]
OV14_b0440: amino acid ABC transporter, permease protein [K10019]
OV14_b1243: putative amino acid ABC transporter, permease protein [K10020]
OV14_b0439: putative ABC-type arginine transport system, permease component [K10020]
OV14_a1345: putative ArtQ, ABC-type arginine transport system, permease component ArtQ [K10020]
OV14_b0954: putative amino acid ABC transporter, permease protein [K10020]
OV14_a1343: amino acid ABC transporter, ATP-binding protein [K10021; EC 7.4.2.1]
OV14_b0441: amino acid ABC transporter, ATP-binding protein [K10021; EC 7.4.2.1]
OV14_a0192: hypothetical protein [K09969]
OV14_0157: hypothetical protein [K09969]
OV14_2558: hypothetical protein [K09969]
OV14_a0535: hypothetical protein [K09969]
aapQ (OV14_a0191): putative amino-acid ABC transporter membrane protein [K09970]
aapQ (OV14_2557): putative amino-acid ABC transporter membrane protein [K09970]
aapQ (OV14_a0536): putative amino-acid ABC transporter membrane protein [K09970]
aapM (OV14_a0190): putative amino acid ABC transporter, permease protein [K09971]
aapM (OV14_2556): putative amino acid ABC transporter, permease protein [K09971]
aapM (OV14_a0537): putative amino acid ABC transporter, permease protein [K09971]
aapP (OV14_2555): putative ATP-binding component of a transport system [K09972; EC 7.4.2.1]
aapP (OV14_a1824): putative ATP-binding component of a transport system [K09972; EC 7.4.2.1]
OV14_0801: putative extracellular solute-binding protein, family 3 [K02424]
OV14_0802: putative amino acid ABC transporter, permease protein [K10009]
OV14_0803: amino acid ABC transporter, ATP-binding protein [K10010; EC 7.4.2.1]
OV14_a1332: putative substrate-binding component of ABC transporter [K23061]
OV14_a1333: putative permease component of ABC transporter [K23062]
OV14_a1334: putative permease component of ABC transporter [K23063]
OV14_a1335: putative ATP-binding component of ABC transporter [K23064; EC 7.4.2.1]
OV14_0499: putative substrate-binding component of ABC transporter [K01999]
OV14_1865: amino acid ABC transporter, substrate-binding protein [K01999]
OV14_4037: putative solute-binding component of ABC transporter [K01999]
OV14_a1023: putative amino acid ABC transporter, substrate-binding protein [K01999]
OV14_0160: amino acid ABC transporter, substrate-binding protein [K01999]
OV14_2935: putative solute-binding component of ABC transporter [K01999]
OV14_a0954: putative substrate-binding ABC transporter protein [K01999]
OV14_a0963: putative substrate-binding ABC transporter protein [K01999]
OV14_b1103: putative substrate-binding ABC transporter protein [K01999]
OV14_b1118: putative amino acid ABC transporter, substrate-binding protein [K01999]
OV14_0502: putative permease component of ABC transporter [K01997]
OV14_0158: putative transmembrane component of ABC transporter [K01997]
OV14_4042: putative transmembrane component of ABC transporter [K01997]
OV14_a0953: putative transmembrane component of ABC transporter [K01997]
OV14_a0964: branched-chain amino acid ABC transporter, permease protein [K01997]
OV14_b1107: putative permease component of ABC transporter [K01997]
OV14_b1121: branched-chain amino acid ABC transporter, permease protein [K01997]
OV14_2192: putative ABC-transporter permease protein [K01997]
OV14_0161: ABC transporter ATP-binding protein [K01995, K01998]
OV14_b1108: putative permease component of ABC transporter [K01998]
OV14_b1122: branched-chain amino acid ABC transporter, permease protein [K01998]
OV14_0503: putative permease component of ABC transporter [K01998]
OV14_a0952: branched-chain amino acid ABC transporter, permease protein [K01998]
OV14_a0965: putative permease component of ABC transporter [K01998]
OV14_4041: putative transmembrane component of ABC transporter [K01998]
OV14_b1109: putative branched-chain amino acid ABC transporter, ATP-binding protein [K01995]
OV14_0500: putative ATP-binding component of ABC transporter [K01995]
OV14_4040: putative ATP-binding component of ABC transporter [K01995]
OV14_a0951: putative branched-chain amino acid ABC transporter, ATP-binding protein [K01995]
OV14_a0966: putative ABC transporter ATP-binding protein [K01995]
OV14_b1119: putative branched-chain amino acid ABC transporter [K01995]
OV14_0159: putative ATP-binding component of ABC transporter [K01996]
OV14_b1110: putative ATP-binding component of ABC transporter [K01996]
OV14_b1120: putative branched-chain amino acid ABC transporter [K01996]
OV14_0501: putative ATP-binding component of ABC transporter [K01996]
OV14_a0950: putative branched-chain amino acid ABC transporter, ATP-binding protein [K01996]
OV14_a0967: putative ATP-binding component of ABC transporter [K01996]
OV14_4039: putative ATP-binding component of ABC transporter [K01996]
OV14_0405: lipoprotein, YaeC family [K02073]
metI (OV14_0406): D-methionine transport system permease protein MetI [K02072]
metN (OV14_0407): methionine import ATP-binding protein, MetN [K02071]
OV14_a1099: ABC transporter, substrate binding protein [K11959]
OV14_a1098: putative urea or short-chain amide ABC transporter, permease protein [K11960]
OV14_a1097: putative urea or short-chain amide ABC transporter, permease protein [K11961]
OV14_a1096: putative urea or short-chain amide ABC transporter, ATP-binding protein [K11962]
OV14_a1095: putative urea or short-chain amide ABC transporter, ATP-binding protein [K11963]
OV14_a0512: oligopeptide ABC transporter, periplasmic oligopeptide-binding protein [K15580]
OV14_a0513: oligopeptide ABC transporter, permease protein [K15581]
OV14_a0514: ABC oligopeptide transporter, inner membrane subunit OppC [K15582]
OV14_a0515: ABC oligopeptide transporter, fused ATPase subunits [K10823, K15583]
dppA (OV14_a0119): periplasmic dipeptide ABC transport protein precursor DppA [K12368]
dppA (OV14_1655): periplasmic dipeptide ABC transport protein precursor DppA [K12368]
dppB (OV14_1656): dipeptide ABC transport system permease protein DppB [K12369]
dppC (OV14_1657): dipeptide ABC transport system permease protein DppC [K12370]
dppD (OV14_1658): dipeptide ABC transporter ATP-binding protein DppD [K12371]
dppF (OV14_1659): dipeptide ABC transporter ATP-binding protein DppF [K12372]
OV14_0994: conserved periplasmic solute-binding protein of ABC-transporter [K13893]
OV14_0992: binding-protein-dependent transport systems inner membrane component [K13894]
OV14_0991: binding-protein-dependent transport systems inner membrane component [K13895]
OV14_0990: ABC transporter related [K13896]
znuA (OV14_3133): high-affinity zinc uptake system protein ZnuA precursor [K09815]
OV14_3131: zinc ABC transporter, permease protein [K09816]
OV14_3132: ABC transporter, zinc containing nucleotide binding/ATPase protein [K09817; EC 7.2.2.20]
OV14_0586: putative iron transport protein, periplasmic-binding protein [K11604]
OV14_0588: putative iron transmembrane ABC transporter component [K11605]
OV14_0589: putative iron transmembrane ABC transporter component [K11606]
OV14_0587: putative iron transport protein, ATP-binding component [K11607]
bioY (OV14_1825): putative biotin synthesis BioY protein [K03523]
bioN (OV14_1826): putative biotin transporter, permease protein BioN [K16783]
bioM (OV14_1827): putative biotin transporter, ATP binding protein BioM [K16784; EC 7.6.2.-]
rkpR (OV14_a0823): RkpR, polysaccharide export protein [K10107]
rkpR (OV14_a0825): RkpR, polysaccharide export protein [K10107]
OV14_b0422: ABC transporter, membrane spanning protein [K09808]
OV14_2335: ABC transporter, membrane spanning protein [K09808]
macB (OV14_b0423): macrolide export ATP-binding/permease protein MacB [K09810; EC 7.6.2.-]
OV14_2336: ABC transporter, ATP-binding protein [K09810; EC 7.6.2.-]
ccmC (OV14_0745): heme exporter protein CcmC [K02195]
ccmB (OV14_0746): heme exporter protein CcmB [K02194]
OV14_0747: putative heme ABC transporter, ATP-binding protein [K02193; EC 7.6.2.5]
OV14_2175: putative permease protein [K07091]
OV14_2174: permease YjgP/YjgQ family protein [K11720]
OV14_1302: putative ABC transporter, ATP-binding protein [K06861; EC 7.5.2.5]
nodI (OV14_b0380): ABC-transporter ATP-binding protein NodI; involved in secretion of Nodulation factor [K19340]
ftsX (OV14_0118): putative cell division protein FtsX [K09811]
ftsE (OV14_0117): putative cell division ATP-binding protein FtsE [K09812]
OV14_a0509: ATP-binding protein of ABC transporter [K11085; EC 7.5.2.6]
msbA (OV14_0999): lipid A export ATP-binding/permease protein MsbA [K11085; EC 7.5.2.6]
OV14_2140: putative ABC transporter ATP-binding protein [K24821]
OV14_3000: putative ATP-binding component of ABC transporter [K18893]
OV14_b0123: putative ATP-binding component of ABC transporter [K18893]
OV14_3001: putative ATP-binding component of ABC transporter [K18893]
aprD (OV14_b1466): alkaline protease secretion protein AprD [K12541]
aprD (OV14_a0815): alkaline protease secretion protein AprD [K12536]
aprD (OV14_a0665): alkaline protease secretion protein AprD [K12536]
OV14_b1446: putative Type I secretion system ATPase, PrtD [K12536]
aprD (OV14_b0413): alkaline protease secretion protein AprD [K12536]
aprD (OV14_4102): alkaline protease secretion protein AprD [K12536]
OV14_0480: putative Type I secretion system ATPase, PrtD [K12536]
macB (OV14_3441): macrolide export ATP-binding/permease protein MacB [K05685; EC 7.6.2.-]
OV14_a0642: putative transmembrane component of ABC transporter ExsE [K02471]
